# Terpenoid backbone biosynthesis - Pseudomonas tussilaginis
KEGG pathway ptus00900
Organism: Pseudomonas tussilaginis (Prokaryotes > Bacteria > other Gammaproteobacteria > Pseudomonas)
Genes are placed on KEGG's reference pathway by orthology. The organism may not use every step.
Only part of this genome's gene assignments is listed here.
Class: Metabolism > Metabolism of terpenoids and polyketides

Terpenoids, also known as isoprenoids, are a large class of natural products consisting of isoprene (C5) units. There are two biosynthetic pathways, the mevalonate pathway and the non-mevalonate pathway or the MEP/DOXP pathway, for the terpenoid building blocks: isopentenyl diphosphate (IPP) and dimethylallyl diphosphate (DMAPP). The action of prenyltransferases then generates higher-order building blocks: geranyl diphosphate (GPP), farsenyl diphosphate (FPP), and geranylgeranyl diphosphate (GGPP), which are the precursors of monoterpenoids (C10), sesquiterpenoids (C15), and diterpenoids (C20), respectively. Condensation of these building blocks gives rise to the precursors of sterols (C30) and carotenoids (C40). The MEP/DOXP pathway is absent in higher animals and fungi, but in green plants the MEP/DOXP and mevalonate pathways co-exist in separate cellular compartments. The MEP/DOXP pathway, operating in the plastids, is responsible for the formation of essential oil monoterpenes and linalyl acetate, some sesquiterpenes, diterpenes, and carotenoids and phytol. The mevalonate pathway, operating in the cytosol, gives rise to triterpenes, sterols, and most sesquiterpenes.

C10-C20 isoprenoid biosynthesis, bacteria (module M00364, partly present)
1) Dimethylallyl diphosphate + Isopentenyl diphosphate => Geranyl diphosphate. Dimethylallyl diphosphate + Isopentenyl diphosphate <=> Diphosphate + Geranyl diphosphate (R01658, EC 2.5.1.1). Catalysed by geranylgeranyl diphosphate synthase, type II: ispA (QC631_002230).
2) Geranyl diphosphate + Isopentenyl diphosphate => trans,trans-Farnesyl diphosphate. Geranyl diphosphate + Isopentenyl diphosphate <=> Diphosphate + trans,trans-Farnesyl diphosphate (R02003, EC 2.5.1.10). Catalysed by geranylgeranyl diphosphate synthase, type II: ispA.
3) trans,trans-Farnesyl diphosphate + Isopentenyl diphosphate => Geranylgeranyl diphosphate. trans,trans-Farnesyl diphosphate + Isopentenyl diphosphate <=> Diphosphate + Geranylgeranyl diphosphate (R02061, EC 2.5.1.29). Catalysed by geranylgeranyl diphosphate synthase, type II: ispA.

Further reactions
- trans-Anhydromevalonate 5-phosphate => Isopentenyl phosphate. trans-Anhydromevalonate 5-phosphate <=> Isopentenyl phosphate + CO2 (R12895, EC 4.1.1.126). Catalysed by flavin prenyltransferase: ubiX (QC631_002360).
- 1-Deoxy-D-xylulose 5-phosphate => 2-C-Methyl-D-erythritol 4-phosphate. 2-C-Methyl-D-erythritol 4-phosphate + NADP+ <=> 1-Deoxy-D-xylulose 5-phosphate + NADPH + H+ (R05688, EC 1.1.1.267). Catalysed by 1-deoxy-D-xylulose-5-phosphate reductoisomerase: ispC (QC631_019510).
- 2-C-Methyl-D-erythritol 2,4-cyclodiphosphate => 1-Hydroxy-2-methyl-2-butenyl 4-diphosphate. 2-C-Methyl-D-erythritol 2,4-cyclodiphosphate + 2 Reduced ferredoxin <=> 1-Hydroxy-2-methyl-2-butenyl 4-diphosphate + H2O + 2 Oxidized ferredoxin (R08689, EC 1.17.7.1). Catalysed by (E)-4-hydroxy-3-methylbut-2-enyl-diphosphate synthase: ispG (QC631_020700).
- 2-C-Methyl-D-erythritol 2,4-cyclodiphosphate => 1-Hydroxy-2-methyl-2-butenyl 4-diphosphate. 1-Hydroxy-2-methyl-2-butenyl 4-diphosphate + H2O + Oxidized flavodoxin <=> 2-C-Methyl-D-erythritol 2,4-cyclodiphosphate + Reduced flavodoxin (R10859, EC 1.17.7.3). Catalysed by (E)-4-hydroxy-3-methylbut-2-enyl-diphosphate synthase: ispG.
- trans,trans-Farnesyl diphosphate => di-trans,poly-cis-Undecaprenyl diphosphate. trans,trans-Farnesyl diphosphate + 8 Isopentenyl diphosphate <=> di-trans,poly-cis-Undecaprenyl diphosphate + 8 Diphosphate (R06447, EC 2.5.1.31). Catalysed by undecaprenyl diphosphate synthase: uppS (QC631_019520).
